One subsystem of EMBL GEMs Arcobacter cibarius LMG 21996, a genome-scale metabolic model of Arcobacter cibarius LMG 21996: 4 reactions and 5 genes.
The model file names no subsystems; reactions are grouped by the subsystem or pathway that their identifiers have in BiGG, VMH, KEGG or MetaCyc, so a group may be only a fragment of its pathway.

- ATP + L-Glutamate + Ammonium => ADP + L-Glutamine + H+ + Phosphate in the cytosol. Glutamine synthetase (EC 6.3.1.2), encoded by WP_024775598.1.
- L-Glutamine + H2O => L-Glutamate + Ammonium in the cytosol. Glutaminase (EC 6.3.5.5), encoded by WP_024774613.1 or WP_024775919.1.
- L-Glutamate + H+ => 4-Aminobutanoate + CO2 in the cytosol. Glutamate Decarboxylase (EC 4.1.1.15), encoded by WP_024776160.1.
- L-Glutamate + H2O + NADP+ <=> 2-Oxoglutarate + H+ + NADPH + Ammonium in the cytosol. Glutamate dehydrogenase (NADP) (EC 1.4.1.4), encoded by WP_024774625.1.

Genes: WP_024775598.1, WP_024776160.1, WP_024774625.1, WP_024774613.1, WP_024775919.1

Subsystem: Glutamate metabolism